MapMan bin: Amino acid metabolism > biosynthesis > aspartate family > aspartate-derived amino acids > lysine > diaminopimelate decarboxylase
Species: Daucus carota
Database: MapMan bin assignment (PLAZA 5.0)
Identifier: 4.1.2.2.3.5
Parent bin: Amino acid metabolism > biosynthesis > aspartate family > aspartate-derived amino acids > lysine

Genes assigned to this bin (1):
- DCAR_009121
